Organism: Mus musculus
Source: Rat Genome Database disease ontology annotations
Evidence codes: ISO sequence orthology

Genes annotated directly (1):
- Plod2 (procollagen lysine, 2-oxoglutarate 5-dioxygenase 2): ISO from CTD; ISO from OMIM; ISO from ClinVar PMID:12881513

Disease: Bruck Syndrome 2
Identifier: DOID:9002665
Synonyms: BRKS2; PLOD2-RELATED CONDITION; PLOD2-RELATED DISORDERS
Parent terms: is a Bruck syndrome
